Aminoacyl-tRNA biosynthesis - Neophocaena asiaeorientalis asiaeorientalis (Yangtze finless porpoise)
KEGG pathway nasi00970
Organism: Neophocaena asiaeorientalis asiaeorientalis (Yangtze finless porpoise) (Eukaryotes > Animals > Mammals > Artiodactyla)
Genes are placed on KEGG's reference pathway by orthology. The organism may not use every step.
Class: Genetic Information Processing > Translation

Reactions
- L-Tyrosine => L-Tyrosyl-tRNA(Tyr). ATP + L-Tyrosine + tRNA(Tyr) <=> AMP + Diphosphate + L-Tyrosyl-tRNA(Tyr) (R02918, EC 6.1.1.1). Catalysed by tyrosyl-tRNA synthetase: YARS2 (112401046), YARS1 (112413367).
- L-Alanine => L-Alanyl-tRNA. ATP + L-Alanine + tRNA(Ala) <=> AMP + Diphosphate + L-Alanyl-tRNA (R03038, EC 6.1.1.7). Catalysed by alanyl-tRNA synthetase: AARS1 (112393353), AARS2 (112414050).
- L-Arginine => L-Arginyl-tRNA(Arg). ATP + L-Arginine + tRNA(Arg) <=> AMP + Diphosphate + L-Arginyl-tRNA(Arg) (R03646, EC 6.1.1.19). Catalysed by arginyl-tRNA synthetase: RARS2 (112392164), RARS1 (112405095).
- L-Asparagine => L-Asparaginyl-tRNA(Asn). ATP + L-Asparagine + tRNA(Asn) <=> AMP + Diphosphate + L-Asparaginyl-tRNA(Asn) (R03648, EC 6.1.1.22). Catalysed by asparaginyl-tRNA synthetase: NARS2 (112402628), NARS1 (112406209).
- L-Asparaginyl-tRNA(Asn) => L-Aspartyl-tRNA(Asn). L-Asparaginyl-tRNA(Asn) + L-Glutamate + Orthophosphate + ADP <=> L-Aspartyl-tRNA(Asn) + L-Glutamine + ATP + H2O (R04212, EC 6.3.5.6). Catalysed by aspartyl-tRNA(Asn)/glutamyl-tRNA(Gln) amidotransferase subunit A: QRSL1 (112406356); aspartyl-tRNA(Asn)/glutamyl-tRNA(Gln) amidotransferase subunit B: GATB (112412377); aspartyl-tRNA(Asn)/glutamyl-tRNA(Gln) amidotransferase subunit C: GATC (112397273).
- L-Cysteine => L-Cysteinyl-tRNA(Cys). ATP + L-Cysteine + tRNA(Cys) <=> AMP + Diphosphate + L-Cysteinyl-tRNA(Cys) (R03650, EC 6.1.1.16). Catalysed by cysteinyl-tRNA synthetase: CARS1 (112402068), CARS2 (112405561).
- L-Glutamine => Glutaminyl-tRNA. ATP + L-Glutamine + tRNA(Gln) <=> AMP + Diphosphate + Glutaminyl-tRNA (R03652, EC 6.1.1.18). Catalysed by glutaminyl-tRNA synthetase: QARS1 (112394998).
- Glutaminyl-tRNA => L-Glutamyl-tRNA(Gln). Glutaminyl-tRNA + L-Glutamate + Orthophosphate + ADP <=> L-Glutamyl-tRNA(Gln) + L-Glutamine + ATP + H2O (R03905, EC 6.3.5.7). Catalysed by aspartyl-tRNA(Asn)/glutamyl-tRNA(Gln) amidotransferase subunit A: QRSL1; aspartyl-tRNA(Asn)/glutamyl-tRNA(Gln) amidotransferase subunit B: GATB; aspartyl-tRNA(Asn)/glutamyl-tRNA(Gln) amidotransferase subunit C: GATC.
- Glycine => Glycyl-tRNA(Gly). ATP + Glycine + tRNA(Gly) <=> AMP + Diphosphate + Glycyl-tRNA(Gly) (R03654, EC 6.1.1.14). Catalysed by glycyl-tRNA synthetase: GARS1 (112406253).
- L-Histidine => L-Histidyl-tRNA(His). ATP + L-Histidine + tRNA(His) <=> AMP + Diphosphate + L-Histidyl-tRNA(His) (R03655, EC 6.1.1.21). Catalysed by histidyl-tRNA synthetase: HARS2 (112404379), HARS1 (112404399).
- L-Isoleucine => L-Isoleucyl-tRNA(Ile). ATP + L-Isoleucine + tRNA(Ile) <=> AMP + Diphosphate + L-Isoleucyl-tRNA(Ile) (R03656, EC 6.1.1.5). Catalysed by isoleucyl-tRNA synthetase: IARS1 (112391592), IARS2 (112403142).
- L-Leucine => L-Leucyl-tRNA. ATP + L-Leucine + tRNA(Leu) <=> AMP + Diphosphate + L-Leucyl-tRNA (R03657, EC 6.1.1.4). Catalysed by leucyl-tRNA synthetase: LARS1 (112404492), LARS2 (112413370).
- L-Lysine => L-Lysyl-tRNA. ATP + L-Lysine + tRNA(Lys) <=> AMP + Diphosphate + L-Lysyl-tRNA (R03658, EC 6.1.1.6). Catalysed by lysyl-tRNA synthetase, class II: KARS1 (112393384).
- L-Methionine => L-Methionyl-tRNA. ATP + L-Methionine + tRNA(Met) <=> AMP + Diphosphate + L-Methionyl-tRNA (R03659, EC 6.1.1.10). Catalysed by methionyl-tRNA synthetase: MARS1 (112394392), MARS2 (112407886).
- L-Methionyl-tRNA + 10-Formyltetrahydrofolate <=> Tetrahydrofolate + N-Formylmethionyl-tRNA (R03940, EC 2.1.2.9). Catalysed by methionyl-tRNA formyltransferase: MTFMT (112393146).
- L-Phenylalanine => L-Phenylalanyl-tRNA(Phe). ATP + L-Phenylalanine + tRNA(Phe) <=> AMP + Diphosphate + L-Phenylalanyl-tRNA(Phe) (R03660, EC 6.1.1.20). Catalysed by phenylalanyl-tRNA synthetase alpha chain: FARS2 (112395600), FARSA (112414907); phenylalanyl-tRNA synthetase beta chain: FARSB (112411850).
- L-Proline => L-Prolyl-tRNA(Pro). ATP + L-Proline + tRNA(Pro) <=> AMP + Diphosphate + L-Prolyl-tRNA(Pro) (R03661, EC 6.1.1.15). Catalysed by prolyl-tRNA synthetase: PARS2 (112395814); bifunctional glutamyl/prolyl-tRNA synthetase: EPRS1 (112403132).
- L-Serine => L-Seryl-tRNA(Ser). ATP + L-Serine + tRNA(Ser) <=> AMP + Diphosphate + L-Seryl-tRNA(Ser) (R03662, EC 6.1.1.11). Catalysed by seryl-tRNA synthetase: SARS1 (112397845), SARS2 (112415361).
- L-Threonine => L-Threonyl-tRNA(Thr). ATP + L-Threonine + tRNA(Thr) <=> AMP + Diphosphate + L-Threonyl-tRNA(Thr) (R03663, EC 6.1.1.3). Catalysed by threonyl-tRNA synthetase: TARS3 (112398266), TARS1 (112406790), TARS2 (112413752).
- L-Tryptophan => L-Tryptophanyl-tRNA(Trp). ATP + L-Tryptophan + tRNA(Trp) <=> AMP + Diphosphate + L-Tryptophanyl-tRNA(Trp) (R03664, EC 6.1.1.2). Catalysed by tryptophanyl-tRNA synthetase: WARS1 (112409461), WARS2 (112413074).
- L-Valine => L-Valyl-tRNA(Val). ATP + L-Valine + tRNA(Val) <=> AMP + Diphosphate + L-Valyl-tRNA(Val) (R03665, EC 6.1.1.9). Catalysed by valyl-tRNA synthetase: VARS2 (112395417), VARS1 (112395434).
- L-Aspartate => L-Aspartyl-tRNA(Asp). tRNA(Asp) + L-Aspartate + ATP <=> L-Aspartyl-tRNA(Asp) + Diphosphate + AMP (R05577, EC 6.1.1.12). Catalysed by aspartyl-tRNA synthetase: DARS2 (112408905); aspartyl-tRNA synthetase: DARS1 (112412424).
- L-Glutamate => L-Glutamyl-tRNA(Glu). tRNA(Glu) + L-Glutamate + ATP <=> L-Glutamyl-tRNA(Glu) + Diphosphate + AMP (R05578, EC 6.1.1.17). Catalysed by glutamyl-tRNA synthetase: EARS2 (112399449); bifunctional glutamyl/prolyl-tRNA synthetase: EPRS1.
- L-Serine => L-Seryl-tRNA(Sec). ATP + L-Serine + tRNA(Sec) <=> AMP + Diphosphate + L-Seryl-tRNA(Sec) (R08218, EC 6.1.1.11). Catalysed by seryl-tRNA synthetase: SARS1, SARS2.
- L-Seryl-tRNA(Sec) => O-Phosphoseryl-tRNA(Sec). L-Seryl-tRNA(Sec) + ATP <=> O-Phosphoseryl-tRNA(Sec) + ADP (R08223, EC 2.7.1.164). Catalysed by O-phosphoseryl-tRNA(Sec) kinase: PSTK (112403213).
- O-Phosphoseryl-tRNA(Sec) => L-Selenocysteinyl-tRNA(Sec). O-Phosphoseryl-tRNA(Sec) + Selenophosphoric acid + H2O <=> L-Selenocysteinyl-tRNA(Sec) + 2 Orthophosphate (R08224, EC 2.9.1.2). Catalysed by O-phospho-L-seryl-tRNASec:L-selenocysteinyl-tRNA synthase: SEPSECS (112400031).
